Citrate cycle (TCA cycle) - Ruminococcus bovis
KEGG pathway ruj00020
Organism: Ruminococcus bovis (Prokaryotes > Bacteria > Clostridia > Ruminococcus)
Genes are placed on KEGG's reference pathway by orthology. The organism may not use every step.
Class: Metabolism > Carbohydrate metabolism

The citrate cycle (TCA cycle, Krebs cycle) is an important aerobic pathway for the final steps of the oxidation of carbohydrates and fatty acids. The cycle starts with acetyl-CoA, the activated form of acetate, derived from glycolysis and pyruvate oxidation for carbohydrates and from beta oxidation of fatty acids. The two-carbon acetyl group in acetyl-CoA is transferred to the four-carbon compound of oxaloacetate to form the six-carbon compound of citrate. In a series of reactions two carbons in citrate are oxidized to CO2 and the reaction pathway supplies NADH for use in the oxidative phosphorylation and other metabolic processes. The pathway also supplies important precursor metabolites including 2-oxoglutarate. At the end of the cycle the remaining four-carbon part is transformed back to oxaloacetate. According to the genome sequence data, many organisms seem to lack genes for the full cycle, but contain genes for specific segments.

Citrate cycle, first carbon oxidation, oxaloacetate => 2-oxoglutarate (module M00010, complete in this genome)
1) Oxaloacetate + Acetyl-CoA <=> Citrate. Citrate + CoA <=> Acetyl-CoA + H2O + Oxaloacetate (R00351, EC 2.3.3.1, 2.3.3.5). Catalysed by citrate synthase: E5Z56_10655, E5Z56_05040.
2) Citrate <=> Isocitrate. Citrate <=> cis-Aconitate + H2O (R01325, EC 4.2.1.3). Catalysed by aconitate hydratase: E5Z56_08995. Then: Isocitrate <=> cis-Aconitate + H2O (R01900, EC 4.2.1.3). Catalysed by aconitate hydratase: E5Z56_08995. Alternatively: Citrate <=> Isocitrate (R01324, EC 4.2.1.3). Catalysed by aconitate hydratase: E5Z56_08995.
3) Isocitrate => 2-Oxoglutarate. Isocitrate + NADP+ <=> Oxalosuccinate + NADPH + H+ (R01899, EC 1.1.1.42). Catalysed by isocitrate dehydrogenase: E5Z56_08990. Then: Oxalosuccinate <=> 2-Oxoglutarate + CO2 (R00268, EC 1.1.1.42). Catalysed by isocitrate dehydrogenase: E5Z56_08990. Alternatively: Isocitrate + NADP+ <=> 2-Oxoglutarate + CO2 + NADPH + H+ (R00267, EC 1.1.1.42). Catalysed by isocitrate dehydrogenase: E5Z56_08990.

Further reactions
Fumarate <=> (S)-Malate. (S)-Malate <=> Fumarate + H2O (R01082, EC 4.2.1.2). Catalysed by fumarate hydratase subunit alpha: E5Z56_03870; fumarate hydratase subunit beta: E5Z56_03860.
Pyruvate <=> Acetyl-CoA. 2 Reduced ferredoxin + Acetyl-CoA + CO2 + 2 H+ <=> 2 Oxidized ferredoxin + Pyruvate + CoA (R01196, EC 1.2.7.1). Catalysed by pyruvate-ferredoxin/flavodoxin oxidoreductase: nifJ (E5Z56_04535).
Oxaloacetate => Phosphoenolpyruvate. ATP + Oxaloacetate <=> ADP + Phosphoenolpyruvate + CO2 (R00341, EC 4.1.1.49). Catalysed by phosphoenolpyruvate carboxykinase (ATP): pckA (E5Z56_09960).

Compounds on the reference map, across all species
Pyruvate; Acetyl-CoA; 2-Oxoglutarate; Oxaloacetate; Succinate; Thiamin diphosphate; Phosphoenolpyruvate; Succinyl-CoA; Fumarate; (S)-Malate; Citrate; Isocitrate; cis-Aconitate; 2-(alpha-Hydroxyethyl)thiamine diphosphate; Oxalosuccinate; 3-Carboxy-1-hydroxypropyl-ThPP; Enzyme N6-(lipoyl)lysine; Enzyme N6-(dihydrolipoyl)lysine; [Dihydrolipoyllysine-residue succinyltransferase] S-succinyldihydrolipoyllysine; [Dihydrolipoyllysine-residue acetyltransferase] S-acetyldihydrolipoyllysine

Modules complete in this genome
Citrate cycle, first carbon oxidation, oxaloacetate => 2-oxoglutarate (M00010)
Gluconeogenesis, oxaloacetate => fructose-6P (M00003)
Pyruvate oxidation, pyruvate => acetyl-CoA (M00307)

Related pathways
Glycolysis / Gluconeogenesis; Fatty acid biosynthesis; Fatty acid degradation; Oxidative phosphorylation; Arginine biosynthesis; Alanine, aspartate and glutamate metabolism; Valine, leucine and isoleucine degradation; Tyrosine metabolism; D-Amino acid metabolism; Glyoxylate and dicarboxylate metabolism
